Organism: Pseudoselenomonas caprae. Proteins placed by automatic annotation (unreviewed entries).

Sub-pathway: UDP-N-acetyl-alpha-D-glucosamine from N-acetyl-alpha-D-glucosamine 1-phosphate
Step 1 of 1: UDP-N-acetylglucosamine diphosphorylase (EC 2.7.7.23); glucosamine-1-phosphate N-acetyltransferase (EC 2.3.1.157). Genes: glmU (FZ041_10295, A0A5D6WIZ0)
  N-acetyl-alpha-D-glucosamine 1-phosphate + UTP + H(+) = UDP-N-acetyl-alpha-D-glucosamine + diphosphate [RHEA:13509]
  alpha-D-glucosamine 1-phosphate + acetyl-CoA = N-acetyl-alpha-D-glucosamine 1-phosphate + CoA + H(+) [RHEA:13725]

Pathway: UDP-N-acetyl-alpha-D-glucosamine biosynthesis (nucleotide-sugar biosynthesis) in Pseudoselenomonas caprae.
